# RNA processing > messenger ribonucleoparticle (mRNP) export > mRNP remodeling

Organism: Elaeis guineensis
Source: MapMan bin assignment (PLAZA 5.0)

RNA processing > messenger ribonucleoparticle (mRNP) export > mRNP remodeling > ATP-dependent helicase (DBP5/LOS4) (2):
p5.00_sc00004_p0425 p5.00_sc00237_p0005

RNA processing > messenger ribonucleoparticle (mRNP) export > mRNP remodeling > LOS4 helicase-regulatory factor (GLE1) (1):
p5.00_sc00195_p0014

RNA processing > messenger ribonucleoparticle (mRNP) export > mRNP remodeling > regulatory factor (LNO1) (1):
p5.00_sc00033_p0182

Identifier: 16.10.3
Parent bin: RNA processing > messenger ribonucleoparticle (mRNP) export
Child terms with annotated genes: RNA processing > messenger ribonucleoparticle (mRNP) export > mRNP remodeling > ATP-dependent helicase (DBP5/LOS4) (2); RNA processing > messenger ribonucleoparticle (mRNP) export > mRNP remodeling > LOS4 helicase-regulatory factor (GLE1) (1); RNA processing > messenger ribonucleoparticle (mRNP) export > mRNP remodeling > regulatory factor (LNO1) (1)
